EMBL GEMs Caballeronia zhejiangensis OP 1: Fatty acid activation
Organism: Caballeronia zhejiangensis OP 1
3 reactions and 3 genes.
The model file names no subsystems; reactions are grouped by the subsystem or pathway that their identifiers have in BiGG, VMH, KEGG or MetaCyc, so a group may be only a fragment of its pathway.

reaction | equation | compartment | EC | gene rule | PMID
Fatty acid  CoA ligase  hexadecanoate | ATP + CoA + Hexadecanoate (n-C16:0) -> AMP + Palmitoyl-CoA (n-C16:0CoA) + Diphosphate | cytosol | 6.2.1.3 | WP_008346037.1 or LDZ23_RS13790 or WP_014194519.1 | -
Fatty acid  CoA ligase  hexadecenoate | ATP + CoA + Hexadecenoate (n-C16:1) -> AMP + Hexadecenoyl-CoA (n-C16:1CoA) + Diphosphate | cytosol | - | WP_008346037.1 or LDZ23_RS13790 or WP_014194519.1 | -
Fatty acid  CoA ligase  octadecenoate | ATP + CoA + Octadecenoate (n-C18:1) -> AMP + Octadecenoyl-CoA (n-C18:1CoA) + Diphosphate | cytosol | - | WP_008346037.1 or LDZ23_RS13790 or WP_014194519.1 | -